A KEGG organism pathway
Organism: Sphingomonas panacis (Prokaryotes > Bacteria > Alphaproteobacteria > Sphingomonas)
Projected from a reference pathway through KEGG orthologs, so not all of it need apply to this organism.

## Reaction sequence 1
(1) D-Glucose 1-phosphate => dTDP-glucose. dTTP + D-Glucose 1-phosphate <=> Diphosphate + dTDP-glucose (R02328, EC 2.7.7.24). Catalysed by glucose-1-phosphate thymidylyltransferase: AWL63_10900.
(2) dTDP-glucose => dTDP-4-oxo-6-deoxy-D-glucose. dTDP-glucose <=> dTDP-4-oxo-6-deoxy-D-glucose + H2O (R06513, EC 4.2.1.46). Catalysed by dTDP-glucose 4,6-dehydratase: AWL63_10915.
(3) dTDP-4-oxo-6-deoxy-D-glucose <=> dTDP-4-dehydro-beta-L-rhamnose (R06514, EC 5.1.3.13). Catalysed by dTDP-4-dehydrorhamnose 3,5-epimerase: AWL63_10905.
(4) dTDP-4-dehydro-beta-L-rhamnose => dTDP-L-rhamnose. dTDP-L-rhamnose + NADP+ <=> dTDP-4-dehydro-beta-L-rhamnose + NADPH + H+ (R02777, EC 1.1.1.133). Catalysed by dTDP-4-dehydrorhamnose reductase: AWL63_10910.

## Reaction sequence 2
(1) GDP-mannose => GDP-4-dehydro-6-deoxy-D-mannose. GDP-mannose <=> GDP-4-dehydro-6-deoxy-D-mannose + H2O (R00888, EC 4.2.1.47). Catalysed by GDPmannose 4,6-dehydratase: AWL63_10025.
(2) GDP-4-dehydro-6-deoxy-D-mannose => GDP-L-fucose. GDP-L-fucose + NADP+ <=> GDP-4-dehydro-6-deoxy-D-mannose + NADPH + H+ (R05692, EC 1.1.1.271). Catalysed by GDP-L-fucose synthase: AWL63_10030.

## Reaction sequence 3
(1) UDP-N-acetyl-alpha-D-glucosamine <=> UDP-N-acetyl-D-mannosamine (R00420, EC 5.1.3.14). Catalysed by UDP-N-acetylglucosamine 2-epimerase (non-hydrolysing): AWL63_11435.
(2) UDP-N-acetyl-D-mannosamine => UDP-N-acetyl-D-mannosaminouronate. UDP-N-acetyl-D-mannosamine + 2 NAD+ + H2O <=> UDP-N-acetyl-D-mannosaminouronate + 2 NADH + 2 H+ (R03317, EC 1.1.1.336). Catalysed by UDP-N-acetyl-D-mannosaminuronic acid dehydrogenase: AWL63_11430.

## Reaction sequence 4 (genes listed for only part of it)
(1) D-Ribulose 5-phosphate <=> D-Arabinose 5-phosphate. D-Arabinose 5-phosphate <=> D-Ribulose 5-phosphate (R01530, EC 5.3.1.13). Catalysed by arabinose-5-phosphate isomerase: AWL63_00695.
(2) D-Arabinose 5-phosphate => 3-Deoxy-D-manno-octulosonate 8-phosphate. 3-Deoxy-D-manno-octulosonate 8-phosphate + Orthophosphate <=> Phosphoenolpyruvate + D-Arabinose 5-phosphate + H2O (R03254, EC 2.5.1.55). Catalysed by 2-dehydro-3-deoxyphosphooctonate aldolase (KDO 8-P synthase): AWL63_00700.
(3) 3-Deoxy-D-manno-octulosonate 8-phosphate => 3-Deoxy-D-manno-octulosonate. Reaction R03350. No gene is listed for this step.
(4) 3-Deoxy-D-manno-octulosonate => CMP-3-deoxy-D-manno-octulosonate. CTP + 3-Deoxy-D-manno-octulosonate <=> Diphosphate + CMP-3-deoxy-D-manno-octulosonate (R03351, EC 2.7.7.38). Catalysed by 3-deoxy-manno-octulosonate cytidylyltransferase (CMP-KDO synthetase): AWL63_00690.

## Further reactions
- UDP-glucose => UDP-glucuronate. UDP-glucose + H2O + 2 NAD+ <=> UDP-glucuronate + 2 NADH + 2 H+ (R00286, EC 1.1.1.22). Catalysed by UDPglucose 6-dehydrogenase: AWL63_09790, AWL63_10015.
- N-Acetyl-D-mannosamine 6-phosphate <=> N-Acetylneuraminate 9-phosphate. N-Acetylneuraminate 9-phosphate + Orthophosphate <=> N-Acetyl-D-mannosamine 6-phosphate + Phosphoenolpyruvate + H2O (R04435, EC 2.5.1.56, 2.5.1.57). Catalysed by sialic acid synthase: AWL63_07225.
- CDP-3,6-dideoxy-D-glucose <=> CDP-3,6-dideoxy-D-mannose (R04266, EC 5.1.3.10). Catalysed by CDP-paratose 2-epimerase: AWL63_22120.
- D-Mannose 6-phosphate => 3-Deoxy-D-glycero-D-galacto-non-2-ulopyranosonate 9-phosphate. Phosphoenolpyruvate + D-Mannose 6-phosphate + H2O <=> 3-Deoxy-D-glycero-D-galacto-non-2-ulopyranosonate 9-phosphate + Orthophosphate (R11439, EC 2.5.1.132). Catalysed by sialic acid synthase: AWL63_07225.
- D-Mannose 1-phosphate <=> GDP-mannose. GTP + D-Mannose 1-phosphate <=> Diphosphate + GDP-mannose (R00885, EC 2.7.7.13). Catalysed by mannose-1-phosphate guanylyltransferase: AWL63_05335.
- D-Glucose 1-phosphate <=> UDP-glucose. UTP + D-Glucose 1-phosphate <=> Diphosphate + UDP-glucose (R00289, EC 2.7.7.9). Catalysed by UTP--glucose-1-phosphate uridylyltransferase: AWL63_08795.
- N-Acetyl-alpha-D-glucosamine 1-phosphate => UDP-N-acetyl-alpha-D-glucosamine. UTP + N-Acetyl-alpha-D-glucosamine 1-phosphate <=> Diphosphate + UDP-N-acetyl-alpha-D-glucosamine (R00416, EC 2.7.7.23). Catalysed by bifunctional UDP-N-acetylglucosamine pyrophosphorylase / glucosamine-1-phosphate N-acetyltransferase: glmU (AWL63_12785).

This pathway is O-Antigen nucleotide sugar biosynthesis - Sphingomonas panacis.
KEGG pathway span00541
Class: Metabolism > Glycan biosynthesis and metabolism

## Modules complete in this genome
- dTDP-L-Rha biosynthesis, Glc-1P => dTDP-L-Rha (M00793)
- GDP-L-Fuc biosynthesis, GDP-Man => GDP-L-Fuc (M01016)
- UDP-ManNAcA biosynthesis, UDP-GlcNAc => UDP-ManNAcA (M01014)
